Gut microbiome atlas model msp_1637: Alanine, aspartate and glutamate metabolism
Organism: unclassified Ruminococcaceae (metagenomic species pangenome msp_1637)
16 reactions.
The model file names no subsystems; reactions are grouped by the subsystem or pathway that their identifiers have in BiGG, VMH, KEGG or MetaCyc, so a group may be only a fragment of its pathway.

reaction | equation | compartment | EC | gene rule | PMID
L-Glutamate:NADP+ oxidoreductase (deaminating) | NADPH + NH3 + 2-Oxoglutarate + H+ → H2O + NADP + L-Glutamate | cytosol | 1.4.1.3, 1.4.1.4 | - | -
L-Glutamate:ammonia ligase (ADP-forming) | ATP + NH3 + L-Glutamate → ADP + Phosphate + L-Glutamine + H+ | cytosol | 6.3.1.2 | - | -
L-Glutamate:NADP+ oxidoreductase (transaminating) | NADPH + 2-Oxoglutarate + L-Glutamine + H+ → NADP + 2 L-Glutamate | cytosol | 1.4.1.13 | - | -
L-Glutamate 1-carboxy-lyase | L-Glutamate + H+ → CO2 + GABA | cytosol | 4.1.1.15, 4.1.1.19 | - | -
4-Aminobutanoate:2-oxoglutarate aminotransferase | 2-Oxoglutarate + GABA ⇌ L-Glutamate + 4-Oxobutanoate | cytosol | 2.6.1.19 | - | -
L-Aspartate:2-oxoglutarate aminotransferase | 2-Oxoglutarate + L-Aspartate ⇌ L-Glutamate + Oxaloacetate | cytosol | 2.6.1.1 | - | -
L-Glutamine amidohydrolase | H2O + L-Glutamine → NH3 + L-Glutamate | cytosol | 3.5.1.2, 3.5.1.38, 6.3.5.5 | - | -
L-aspartate:L-glutamine amido-ligase (AMP-forming) | H2O + ATP + L-Aspartate + L-Glutamine → PPi + AMP + L-Glutamate + L-Asparagine | cytosol | 6.3.5.4 | - | -
L-Asparagine amidohydrolase | H2O + L-Asparagine → NH3 + L-Aspartate | cytosol | 3.5.1.1, 3.5.1.38 | - | -
L-Aspartate:ammonia ligase (AMP-forming) | ATP + NH3 + L-Aspartate → PPi + AMP + L-Asparagine | cytosol | 6.3.1.1 | - | -
L-Aspartate ammonia-lyase | L-Aspartate → NH3 + Fumarate | cytosol | 3.5.1.38, 4.3.1.1 | - | -
L-Aspartate racemase | L-Aspartate ⇌ D-Aspartate | cytosol | 5.1.1.13 | - | -
L-Citrulline:L-aspartate ligase (AMP-forming) | ATP + L-Aspartate + Citrulline ⇌ PPi + AMP + L-Argininosuccinate | cytosol | 6.3.4.5 | - | -
N-(L-Argininosuccinate) arginie-lyase | L-Argininosuccinate → L-Arginine + Fumarate | cytosol | 4.3.2.1 | - | -
L-Glutamine:D-fructose-6-phosphate aminotransferase (hexose | L-Glutamine + D-fructose-6-phosphate → L-Glutamate + D-Glucosamine phosphate | cytosol | 2.6.1.16 | - | -
L-Alanine:NAD+ oxidoreductase (deaminating) | NADH + NH3 + Pyruvate + H+ → H2O + NAD + L-Alanine | cytosol | 1.4.1.1 | - | -